Organism: Haplochromis burtoni. Proteins placed by automatic annotation (unreviewed entries).

Sub-pathway: CTP from UDP
Step 2 of 2: CTP synthase (glutamine hydrolyzing) (EC 6.3.4.2). Genes: ENSHBUG00000018449.1 (A0A3Q2VX67), ENSHBUG00000015191.1 (A0A3Q3C498)
  UTP + L-glutamine + ATP + H2O = CTP + L-glutamate + ADP + phosphate + 2 H(+) [RHEA:26426]

Pathway: CTP biosynthesis via de novo pathway (pyrimidine metabolism) in Haplochromis burtoni.
